# PS > lightreaction > ATP synthase > gamma chain;PS > lightreaction > ATP synthase

Organism: Chlamydomonas reinhardtii
Source: MapMan bin assignment (MapMan 3, JGI v5.5)

Genes assigned to this bin (1):
- CHLRE_06g259900v5 (uncharacterized protein)

Parent bin: PS > lightreaction > ATP synthase > gamma chain;PS > lightreaction
